# Cell wall organisation > cellulose > cellulose modification > class-B endo-1,4-beta-glucanase

Organism: Lolium perenne
Source: MapMan bin assignment (PLAZA 5.0)

Genes assigned to this bin (4):
- V3.Lp_chr2_0G16404
- V3.Lp_chr3_0G11144
- V3.Lp_chr6_0G15322
- V3.Lp_chr7_0.1G2706

Identifier: 21.1.3.1
Parent bin: Cell wall organisation > cellulose > cellulose modification
